1,4-dihydroxy-2-naphthoate biosynthesis in Loigolactobacillus coryniformis subsp. torquens DSM 20004 = KCTC 3535

Class: Quinol/quinone metabolism. Proteins placed by automatic annotation (unreviewed entries).

Sub-pathway: 1,4-dihydroxy-2-naphthoate from chorismate
Step 2 of 7: 2-succinyl-5-enolpyruvyl-6-hydroxy-3-cyclohexene-1-carboxylic-acid synthase (EC 2.2.1.9). Genes: menD (LC20004_02965, A0A2D1KLF1)
  isochorismate + 2-oxoglutarate + H(+) = 5-enolpyruvoyl-6-hydroxy-2-succinyl-cyclohex-3-ene-1-carboxylate + CO2 [RHEA:25593]
Step 3 of 7: 2-succinyl-6-hydroxy-2,4-cyclohexadiene-1-carboxylate synthase (EC 4.2.99.20). Genes: menH (LC20004_02970, A0A2D1KLD3)
  5-enolpyruvoyl-6-hydroxy-2-succinyl-cyclohex-3-ene-1-carboxylate = (1R,6R)-6-hydroxy-2-succinyl-cyclohexa-2,4-diene-1-carboxylate + pyruvate [RHEA:25597]
Step 5 of 7: o-succinylbenzoate--CoA ligase (EC 6.2.1.26). Genes: menE (LC20004_00760, A0A2D1KK86)
  2-succinylbenzoate + ATP + CoA = 2-succinylbenzoyl-CoA + AMP + diphosphate [RHEA:17009]
Step 6 of 7: 1,4-dihydroxy-2-naphthoyl-CoA synthase (EC 4.1.3.36). Genes: menB (LC20004_00765, A0A2D1KK82)
  2-succinylbenzoyl-CoA + H(+) = 1,4-dihydroxy-2-naphthoyl-CoA + H2O [RHEA:26562]

Not placed at a step:
Other members. Genes: LC20004_02975 (A0A2D1KLC8)
